Pathway: Steroid degradation - Flavobacterium agricola
KEGG pathway fag00984
Organism: Flavobacterium agricola (Prokaryotes > Bacteria > Bacteroidota > Flavobacterium)
The steps and any description are KEGG's general ones. This genome's genes are matched to them by orthology.
Only part of this genome's gene assignments is listed here.
Class: Metabolism > Xenobiotics biodegradation and metabolism

## Reactions
- 3-[(3aS,4S,5R,7aS)-5-Hydroxy-7a-methyl-1-oxooctahydro-1H-inden-4-yl]-3-oxopropanoyl-CoA => Acetyl-CoA + (3aS,4S,5R,7aS)-5-Hydroxy-7a-methyl-1-oxooctahydro-1H-indene-4-carboxyl-CoA. 3-[(3aS,4S,5R,7aS)-5-Hydroxy-7a-methyl-1-oxooctahydro-1H-inden-4-yl]-3-oxopropanoyl-CoA + CoA <=> (3aS,4S,5R,7aS)-5-Hydroxy-7a-methyl-1-oxooctahydro-1H-indene-4-carboxyl-CoA + Acetyl-CoA (R13479, EC 2.3.1.16). Catalysed by acetyl-CoA acyltransferase: K5I29_03750.
- 9-Carboxy-6-methyl-3,7-dioxononanoyl-CoA => Acetyl-CoA + 7-Carboxy-4-methyl-5-oxoheptanoyl-CoA. 9-Carboxy-6-methyl-3,7-dioxononanoyl-CoA + CoA <=> 7-Carboxy-4-methyl-5-oxoheptanoyl-CoA + Acetyl-CoA (R13483, EC 2.3.1.16). Catalysed by acetyl-CoA acyltransferase: K5I29_03750.
- 3,24-Dioxocholest-4-en-26-oyl-CoA => Propanoyl-CoA + 3-Oxochol-4-en-24-oyl-CoA. 3,24-Dioxocholest-4-en-26-oyl-CoA + CoA <=> 3-Oxochol-4-en-24-oyl-CoA + Propanoyl-CoA (R13467, EC 2.3.1.16). Catalysed by acetyl-CoA acyltransferase: K5I29_03750.
- 3,22-Dioxochol-4-en-24-oyl-CoA => Acetyl-CoA + 3-Oxopregnene-20-carboxyl-CoA. 3,22-Dioxochol-4-en-24-oyl-CoA + CoA <=> 3-Oxopregnene-20-carboxyl-CoA + Acetyl-CoA (R13471, EC 2.3.1.16). Catalysed by acetyl-CoA acyltransferase: K5I29_03750.
